Pathway: Pentose and glucuronate interconversions - Limosilactobacillus frumenti
KEGG pathway lfn00040
Organism: Limosilactobacillus frumenti (Prokaryotes > Bacteria > Bacilli > Limosilactobacillus)
The steps and any description are KEGG's general ones. This genome's genes are matched to them by orthology.
Class: Metabolism > Carbohydrate metabolism

## Reactions
Xylitol <=> D-Xylulose. Xylitol + NAD+ <=> D-Xylulose + NADH + H+ (R01896, EC 1.1.1.14). Catalysed by L-iditol 2-dehydrogenase: LF145_04485.
D-Glucose 1-phosphate => UDP-glucose. UTP + D-Glucose 1-phosphate <=> Diphosphate + UDP-glucose (R00289, EC 2.7.7.9). Catalysed by UTP--glucose-1-phosphate uridylyltransferase: galU (LF145_01945).
D-Ribulose 5-phosphate <=> D-Xylulose 5-phosphate (R01529, EC 5.1.3.1). Catalysed by ribulose-phosphate 3-epimerase: LF145_05010.
